A KEGG organism pathway
Organism: Natronoglycomyces albus (Prokaryotes > Bacteria > Actinomycetota > Natronoglycomyces)
Genes are placed on KEGG's reference pathway by orthology. The organism may not use every step.

[Reactions]
  D-Glucose 1-phosphate => UDP-glucose. UTP + D-Glucose 1-phosphate <=> Diphosphate + UDP-glucose (R00289, EC 2.7.7.9). Catalysed by UTP--glucose-1-phosphate uridylyltransferase: JQS30_13035.
  D-Glucose => D-Glucose 6-phosphate. ATP + D-Glucose <=> ADP + D-Glucose 6-phosphate (R00299, EC 2.7.1.2). Catalysed by glucokinase: JQS30_05170.
  D-Glucose 6-phosphate <=> D-Fructose 6-phosphate (R00771, EC 5.3.1.9). Catalysed by glucose-6-phosphate isomerase: JQS30_08490.
  UDP-glucose + D-Glucose 6-phosphate => alpha,alpha'-Trehalose 6-phosphate. UDP-glucose + alpha-D-Glucose 6-phosphate <=> UDP + alpha,alpha'-Trehalose 6-phosphate (R02737, EC 2.4.1.15). Catalysed by trehalose 6-phosphate synthase: JQS30_04975.
  alpha,alpha-Trehalose => alpha,alpha'-Trehalose 6-phosphate. alpha,alpha-Trehalose + Protein N(pi)-phospho-L-histidine <=> alpha,alpha'-Trehalose 6-phosphate + Protein histidine (R02780, EC 2.7.1.201). Catalysed by sugar PTS system EIIA component: JQS30_02400.
  Cellobiose => D-Glucose. Cellobiose + H2O <=> 2 D-Glucose (R00306, EC 3.2.1.21). Catalysed by beta-glucosidase: JQS30_11295.
  Cellodextrin => Cellobiose + D-Glucose. Cellodextrin + (n-2) H2O <=> (n-2) D-Glucose + Cellobiose (R02887, EC 3.2.1.21). Catalysed by beta-glucosidase: JQS30_11295.
  Starch <=> Dextrin + Maltose (R02112, EC 3.2.1.1). Catalysed by alpha-amylase: JQS30_10395.
  Maltose => D-Glucose. Maltose + H2O <=> 2 D-Glucose (R00028, EC 3.2.1.20). Catalysed by alpha-glucosidase: JQS30_10720.
  Maltose => Maltose 6'-phosphate. Protein N(pi)-phospho-L-histidine + Maltose <=> Protein histidine + Maltose 6'-phosphate (R04111, EC 2.7.1.208). Catalysed by sugar PTS system EIIA component: JQS30_02400.
  Maltodextrin => Maltose. Maltodextrin + H2O <=> Maltose (R11262, EC 3.2.1.1). Catalysed by alpha-amylase: JQS30_10395.
  Sucrose => D-Glucose + D-Fructose. Sucrose + H2O <=> D-Fructose + D-Glucose (R00801, EC 3.2.1.20). Catalysed by alpha-glucosidase: JQS30_10720.
  D-Fructose => D-Fructose 6-phosphate. ATP + D-Fructose <=> ADP + D-Fructose 6-phosphate (R00760, EC 2.7.1.4). Catalysed by fructokinase: JQS30_12775.
  beta-D-Glucoside => D-Glucose. beta-D-Glucoside + H2O <=> D-Glucose + ROH (R03527, EC 3.2.1.21). Catalysed by beta-glucosidase: JQS30_11295.

The pathway described above: Starch and sucrose metabolism - Natronoglycomyces albus
KEGG pathway nav00500
Class: Metabolism > Carbohydrate metabolism
